Organism: Spirodela polyrhiza
Source: MapMan bin assignment (MapMan store resource 545)

Genes assigned to this bin (1):
- spipo7g0018300

MapMan bin: External stimuli response > toxic compounds > arsenic > glutathione-mediated detoxification > class lambda glutathione S-transferase
Identifier: 26.7.2.3.2
Parent bin: External stimuli response > toxic compounds > arsenic > glutathione-mediated detoxification
